Biosynthesis of various plant secondary metabolites - Streptomyces broussonetiae
KEGG pathway sbro00999
Organism: Streptomyces broussonetiae (Prokaryotes > Bacteria > Actinomycetota > Streptomyces)
The steps and any description are KEGG's general ones. This genome's genes are matched to them by orthology.
Only part of this genome's gene assignments is listed here.
Class: Metabolism > Biosynthesis of other secondary metabolites

Reactions
cis-beta-D-Glucosyl-2-hydroxycinnamate => cis-2-Hydroxycinnamate. cis-beta-D-Glucosyl-2-hydroxycinnamate + H2O <=> cis-2-Hydroxycinnamate + D-Glucose (R04998, EC 3.2.1.21). Catalysed by beta-glucosidase: GQF42_14965; beta-glucosidase: GQF42_15725, GQF42_17705, GQF42_37055.
